Valine, leucine, and isoleucine metabolism in Paeniclostridium sordellii SSCC33587
Subsystem of AGORA2 Paeniclostridium sordellii SSCC33587, a genome-scale metabolic model of Paeniclostridium sordellii SSCC33587, version 2.01. It holds 17 reactions and 3 genes.
Reactions are grouped by the subsystem they have in other AGORA2 strains.

- 2 isobutyryl-CoA(4-) + O2 → 2 2-Methylprop-2-enoyl-CoA + 2 Water in the cytoplasm. acyl-CoA dehydrogenase (Isobutiryl-CoA) (EC 1.3.8.1), encoded by Paeniclostridium_sordellii_SSCC33587__.RAST.CDS.2877. MetaNetX MNXR428.
- (R)-2,3-Dihydroxy-3-methylbutanoate → 3-methyl-2-oxobutanoate + Water in the cytoplasm. dihydroxy-acid dehydratase (2,3-dihydroxy-3-methylbutanoate) (EC 4.2.1.9), encoded by Paeniclostridium_sordellii_SSCC33587__.RAST.CDS.3148. MetaNetX MNXR68691.
- 2-Oxoglutarate + L-valine ⇌ 3-methyl-2-oxobutanoate + L-glutamate in the cytoplasm. Valine Transaminase (EC 2.6.1.42, 2.6.1.6), encoded by Paeniclostridium_sordellii_SSCC33587__.RAST.CDS.2291. KEGG R01214; MetaNetX MNXR96230.
- 2-Oxoglutarate + L-isoleucine ⇌ 3-methyl-2-oxopentanoate + L-glutamate in the cytoplasm. Isoleucine Transaminase (EC 2.6.1.42), encoded by Paeniclostridium_sordellii_SSCC33587__.RAST.CDS.2291. Rhea 24804; KEGG R02199; MetaNetX MNXR96228.
- 3-methyl-2-oxopentanoate + Coenzyme A + Nicotinamide adenine dinucleotide → 2-methylbutanoyl-CoA(4-) + Carbon dioxide + Nicotinamide adenine dinucleotide - reduced in the cytoplasm. 2-oxoisovalerate dehydrogenase (acylating; 3-methyl-2-oxopentanoate) (EC 1.2.1.25), no gene assigned. MetaNetX MNXR79602.
- 2-methylbutanoyl-CoA(4-) + Flavin adenine dinucleotide oxidized ⇌ 2-methylcrotonoyl-CoA(4-) + Flavin adenine dinucleotide reduced in the cytoplasm. (S)-2-methylbutanoyl-coa[c]:acceptor 2,3-oxidoreductase (EC 1.3.8.1, 1.3.8.7, 1.3.99.12), no gene assigned. MetaNetX MNXR81481.
- 2 2-methylbutanoyl-CoA(4-) + O2 → 2 2-methylcrotonoyl-CoA(4-) + 2 Water in the cytoplasm. (S)-2-methylbutanoyl-CoA:oxygen 2,3-oxidoreductase (EC 1.3.8.1), encoded by Paeniclostridium_sordellii_SSCC33587__.RAST.CDS.2877. MetaNetX MNXR79601.
- 2-Oxoglutarate + L-leucine ⇌ 4-methyl-2-oxopentanoate + L-glutamate in the cytoplasm. Leucine Transaminase (EC 2.6.1.42, 2.6.1.6, 2.6.1.67), encoded by Paeniclostridium_sordellii_SSCC33587__.RAST.CDS.2291. Rhea 18324; KEGG R01090; MetaNetX MNXR96229.
- 4-methyl-2-oxopentanoate + Coenzyme A + Nicotinamide adenine dinucleotide ⇌ Carbon dioxide + Isovaleryl-CoA + Nicotinamide adenine dinucleotide - reduced in the cytoplasm. 2-oxoisovalerate dehydrogenase (acylating; 4-methyl-2-oxopentaoate) (EC 1.2.1.25), no gene assigned. MetaNetX MNXR3955.
- Flavin adenine dinucleotide oxidized + Isovaleryl-CoA ⇌ 3-methylbut-2-enoyl-CoA(4-) + Flavin adenine dinucleotide reduced in the cytoplasm. 3-Methylbutanoyl-CoA:(acceptor) 2,3-oxidoreductase (EC 1.3.8.4), no gene assigned. MetaNetX MNXR81484.
- 3-methylbut-2-enoyl-CoA(4-) + ATP + Bicarbonate ⇌ trans-3-methylglutaconyl-CoA(5-) + ADP + proton + hydrogenphosphate in the cytoplasm. Methylcrotonyl-CoA carboxylase (EC 6.4.1.4), no gene assigned. MetaNetX MNXR3438.
- Hydroxymethylglutaryl-CoA ⇌ trans-3-methylglutaconyl-CoA(5-) + Water in the cytoplasm. (S)-3-Hydroxy-3-methylglutaryl-CoA hydro-lyase (EC 4.2.1.18), no gene assigned. MetaNetX MNXR3519.
- (R)-2,3-Dihydroxy-3-methylpentanoate → 3-methyl-2-oxopentanoate + Water in the cytoplasm. Dihydroxy-acid dehydratase (2,3-dihydroxy-3-methylpentanoate) (EC 4.2.1.9), encoded by Paeniclostridium_sordellii_SSCC33587__.RAST.CDS.3148. MetaNetX MNXR79704.
- 2 Water + 3 L-leucine → Carbon dioxide + 2 Isocaproate + Isovalerate, 3-Methylbutanoate + 3 Ammonium in the cytoplasm. Leucine oxidation by gut bacteria, no gene assigned.
- 2-methylacetoacetyl-CoA(4-) + Coenzyme A → Acetyl-CoA + Propanoyl-CoA in the cytoplasm. 2-Methylacetyl-CoA thiolase (EC 2.3.1.16), no gene assigned. MetaNetX MNXR342.
- Acetoacetate + Succinyl-CoA ⇌ Acetoacetyl-CoA + Succinate in the cytoplasm. 3-oxoacid CoA-transferase (Succinyl-CoA: acetoacetate) (EC 2.8.3.5), no gene assigned. MetaNetX MNXR3946.
- 4 Water + 5 L-valine → Carbon dioxide + proton + 6 Isobutyrate, 2-Methylpropanoate + 5 Ammonium in the cytoplasm. Valine oxidation by gut bacteria, no gene assigned.

Genes: Paeniclostridium_sordellii_SSCC33587__.RAST.CDS.2877, Paeniclostridium_sordellii_SSCC33587__.RAST.CDS.3148, Paeniclostridium_sordellii_SSCC33587__.RAST.CDS.2291